Pathway: Biotin metabolism - Thiomicrolovo zhangzhouensis
KEGG pathway tzh00780
Organism: Thiomicrolovo zhangzhouensis (Prokaryotes > Bacteria > Campylobacterota > Thiomicrolovo)
The steps and any description are KEGG's general ones. This genome's genes are matched to them by orthology.
Only part of this genome's gene assignments is listed here.
Class: Metabolism > Metabolism of cofactors and vitamins

Biotin (vitamin H or vitamin B7) is the essential cofactor of biotin-dependent carboxylases, such as pyruvate carboxylase and acetyl-CoA carboxylase. Mammals cannot synthesize biotin, while in bacteria, fungi, and plants it is synthesized from pimelate thioester through different pathways. In E. coli and many organisms, pimelate thioester is derived from malonyl-ACP. The pathway starts with the methylation to malonyl-ACP methyl ester, followed by the fatty acid chain elongation cycle to form pimeloyl-ACP methyl ester, which is then demethylated to form pimeloyl-ACP. Pimeloyl-ACP is converted to biotin through the final four steps in the biotin bicyclic ring assembly, which are conserved among biotin-producing organisms. In B. subtilis, biotin is derived from pimeloyl-ACP formed by oxidative cleavage of long-chain acyl-ACPs. Some bacteria synthesize biotin from pimeloyl-CoA derived from pimelate. Biotin is covalently attached to biotin-dependent carboxylase by biotin protein ligase, also known as holocarboxylase synthase in mammals, to form an active holocarboxylase. After degradation of the biotinylated carboxylase into biocytin, it is further degraded by biotinidase to release free biotin, which is recycled in holocarboxylase synthesis. Biotin is catabolized by beta-oxidation of the valeric acid side chain or oxidation of sulfur in the heterocyclic ring.

Reactions:
Enoylglutaryl-[acp] methyl ester => Glutaryl-[acp] methyl ester. Enoylglutaryl-[acp] methyl ester + NADPH + H+ <=> Glutaryl-[acp] methyl ester + NADP+ (R10118, EC 1.3.1.10). Catalysed by enoyl-[acyl-carrier protein] reductase I: fabI (WCX18_02780).
Enoylpimeloyl-[acp] methyl ester => Pimeloyl-[acyl-carrier protein] methyl ester. Enoylpimeloyl-[acp] methyl ester + NADPH + H+ <=> Pimeloyl-[acyl-carrier protein] methyl ester + NADP+ (R10122, EC 1.3.1.10). Catalysed by enoyl-[acyl-carrier protein] reductase I: fabI.
7,8-Diaminononanoate => Dethiobiotin. ATP + 7,8-Diaminononanoate + CO2 <=> ADP + Orthophosphate + Dethiobiotin (R03182, EC 6.3.3.3). Catalysed by dethiobiotin synthetase: bioD (WCX18_10745).
8-Amino-7-(carboxyamino)nonanoate => Dethiobiotin. 8-Amino-7-(carboxyamino)nonanoate + ATP <=> Dethiobiotin + ADP + Orthophosphate (R12934, EC 6.3.3.3). Catalysed by dethiobiotin synthetase: bioD.

Modules complete in this genome:
Biotin biosynthesis, pimeloyl-ACP/CoA => biotin (M00123)
